Galactose metabolism in Tichodroma muraria

Class: Carbohydrate metabolism. Proteins placed by automatic annotation (unreviewed entries).

Member: aldose 1-epimerase (EC 5.1.3.3). Genes: Galm (TICMUR_R07496, A0A850ZD55)
  alpha-D-glucose = beta-D-glucose [RHEA:10264]
  alpha-D-galactose = beta-D-galactose [RHEA:28675]
Member: UDP-glucose--hexose-1-phosphate uridylyltransferase (EC 2.7.7.12). Genes: Galt (TICMUR_R01032, A0A850ZVN4)
  alpha-D-galactose 1-phosphate + UDP-alpha-D-glucose = alpha-D-glucose 1-phosphate + UDP-alpha-D-galactose [RHEA:13989]
Member: UDP-glucose 4-epimerase (EC 5.1.3.2); UDP-N-acetylglucosamine 4-epimerase (EC 5.1.3.7). Genes: Gale_1 (TICMUR_R06003, A0A850ZBN3)
  UDP-alpha-D-glucose = UDP-alpha-D-galactose [RHEA:22168]
  UDP-N-acetyl-alpha-D-glucosamine = UDP-N-acetyl-alpha-D-galactosamine [RHEA:20517]
